ecModel_batch (Yeast-Species-GEMs, ec_Tetrapisispora_blattae_GEM): Glycerophospholipid metabolism (part 2 of 7)
Organism: Henningerozyma blattae
810 reactions and 39 genes.

- diglyceride (1-18:1, 2-18:1) + CDP-choline -> H+ + CMP + phosphatidylcholine (1-18:1, 2-18:1) in the endoplasmic reticulum membrane. cholinephosphotransferase (1-18:1, 2-18:1), ER membrane (EC 2.7.8.1, 2.7.8.2), encoded by EPT1 [YHR123W] or CPT1 [I2H2E6_TETBL].
- H+ [endoplasmic reticulum membrane] + phosphatidate (1-18:1, 2-18:1) [endoplasmic reticulum membrane] + CTP [endoplasmic reticulum membrane] + 3.1141e-05 prot_I2H774 [cytoplasm] -> diphosphate [endoplasmic reticulum membrane] + CDP-diacylglycerol (1-18:1, 2-18:1) [endoplasmic reticulum membrane]. CDP-diacylglycerol synthase (1-18:1, 2-18:1), ER membrane (No1), encoded by CDS1 [I2H774_TETBL].
- CDP-diacylglycerol (1-18:1, 2-18:1) [endoplasmic reticulum membrane] + L-serine [endoplasmic reticulum membrane] + 0.00017921 prot_I2H1N0 [cytoplasm] -> H+ [endoplasmic reticulum membrane] + CMP [endoplasmic reticulum membrane] + phosphatidyl-L-serine (1-18:1, 2-18:1) [endoplasmic reticulum membrane]. PS synthase (1-18:1, 2-18:1), ER membrane (No1), encoded by CHO1 [I2H1N0_TETBL].
- CDP-diacylglycerol (1-18:1, 2-18:1) [endoplasmic reticulum membrane] + myo-inositol [endoplasmic reticulum membrane] + 0.00061275 prot_I2H5Q6 [cytoplasm] -> H+ [endoplasmic reticulum membrane] + CMP [endoplasmic reticulum membrane] + 1-phosphatidyl-1D-myo-inositol (1-18:1, 2-18:1) [endoplasmic reticulum membrane]. PI synthase (1-18:1, 2-18:1), ER membrane (No1), encoded by PIS1 [I2H5Q6_TETBL].
- diphosphate [endoplasmic reticulum membrane] + CDP-diacylglycerol (1-18:1, 2-18:1) [endoplasmic reticulum membrane] + 3.1141e-05 prot_I2H774 [cytoplasm] -> H+ [endoplasmic reticulum membrane] + phosphatidate (1-18:1, 2-18:1) [endoplasmic reticulum membrane] + CTP [endoplasmic reticulum membrane]. CDP-diacylglycerol synthase (1-18:1, 2-18:1), ER membrane (reversible) (No1), encoded by CDS1 [I2H774_TETBL].
- diglyceride (1-16:0, 2-16:1) + CDP-ethanolamine -> H+ + CMP + phosphatidylethanolamine (1-16:0, 2-16:1) in the endoplasmic reticulum membrane. ethanolaminephosphotransferase (1-16:0, 2-16:1), ER membrane (EC 2.7.8.1, 2.7.8.2), encoded by EPT1 [YHR123W].
- phosphatidylethanolamine (1-16:0, 2-16:1) + S-adenosyl-L-methionine -> pmet_r_2488 in the endoplasmic reticulum membrane. PE methyltransferase (1-16:0, 2-16:1), ER membrane (arm), encoded by CHO2 [I2H099_TETBL] or OPI3 [I2H3B0_TETBL].
- pmet_r_2488 [endoplasmic reticulum membrane] + 3.9683e-05 prot_I2H099 [cytoplasm] -> H+ [endoplasmic reticulum membrane] + S-adenosyl-L-homocysteine [endoplasmic reticulum membrane] + phosphatidyl-N-methylethanolamine (1-16:0, 2-16:1) [endoplasmic reticulum membrane]. PE methyltransferase (1-16:0, 2-16:1), ER membrane (No1), encoded by CHO2 [I2H099_TETBL].
- S-adenosyl-L-methionine [endoplasmic reticulum membrane] + phosphatidyl-N-methylethanolamine (1-16:0, 2-16:1) [endoplasmic reticulum membrane] + 3.9683e-05 prot_I2H3B0 [cytoplasm] -> H+ [endoplasmic reticulum membrane] + S-adenosyl-L-homocysteine [endoplasmic reticulum membrane] + phosphatidyl-N,N-dimethylethanolamine (1-16:0, 2-16:1) [endoplasmic reticulum membrane]. phosphatidyl-N-methylethanolamine methyltransferase (1-16:0, 2-16:1), ER membrane (No1), encoded by OPI3 [I2H3B0_TETBL].
- S-adenosyl-L-methionine [endoplasmic reticulum membrane] + phosphatidyl-N,N-dimethylethanolamine (1-16:0, 2-16:1) [endoplasmic reticulum membrane] + 3.9683e-05 prot_I2H3B0 [cytoplasm] -> H+ [endoplasmic reticulum membrane] + S-adenosyl-L-homocysteine [endoplasmic reticulum membrane] + phosphatidylcholine (1-16:0, 2-16:1) [endoplasmic reticulum membrane]. phosphatidyl-N,N-dimethylethanolamine methyltransferase (1-16:0, 2-16:1), ER membrane (No1), encoded by OPI3 [I2H3B0_TETBL].
- H2O [endoplasmic reticulum membrane] + phosphatidylcholine (1-16:0, 2-16:1) [endoplasmic reticulum membrane] + 1.4065e-07 prot_I2H562 [cytoplasm] -> H+ [endoplasmic reticulum membrane] + palmitoleate [endoplasmic reticulum membrane] + 1-acylglycerophosphocholine (16:0) [endoplasmic reticulum membrane]. PC phospholipase B (1-16:0, 2-16:1), ER membrane (No1), encoded by NTE1 [I2H562_TETBL].
- pmet_r_2488 [endoplasmic reticulum membrane] + 3.9683e-05 prot_I2H3B0 [cytoplasm] -> H+ [endoplasmic reticulum membrane] + S-adenosyl-L-homocysteine [endoplasmic reticulum membrane] + phosphatidyl-N-methylethanolamine (1-16:0, 2-16:1) [endoplasmic reticulum membrane]. PE methyltransferase (1-16:0, 2-16:1), ER membrane (No2), encoded by OPI3 [I2H3B0_TETBL].
- diglyceride (1-16:0, 2-16:1) + CDP-choline -> H+ + CMP + phosphatidylcholine (1-16:0, 2-16:1) in the endoplasmic reticulum membrane. cholinephosphotransferase (1-16:0, 2-16:1), ER membrane (EC 2.7.8.1, 2.7.8.2), encoded by EPT1 [YHR123W] or CPT1 [I2H2E6_TETBL].
- oleoyl-CoA + 1-acyl-sn-glycerol 3-phosphate (16:0) -> pmet_r_2333 in the endoplasmic reticulum membrane. 1-acyl-sn-glycerol-3-phosphate acyltransferase (1-16:0, 2-18:1), ER membrane (arm), encoded by SLC1 [I2GWV3_TETBL] or ALE1 [I2GX99_TETBL].
- pmet_r_2333 [endoplasmic reticulum membrane] + 0.0037037 prot_I2GWV3 [cytoplasm] -> CoA [endoplasmic reticulum membrane] + phosphatidate (1-16:0, 2-18:1) [endoplasmic reticulum membrane]. 1-acyl-sn-glycerol-3-phosphate acyltransferase (1-16:0, 2-18:1), ER membrane (No1), encoded by SLC1 [I2GWV3_TETBL].
- pmet_r_2333 [endoplasmic reticulum membrane] + 0.0037037 prot_I2GX99 [cytoplasm] -> CoA [endoplasmic reticulum membrane] + phosphatidate (1-16:0, 2-18:1) [endoplasmic reticulum membrane]. 1-acyl-sn-glycerol-3-phosphate acyltransferase (1-16:0, 2-18:1), ER membrane (No2), encoded by ALE1 [I2GX99_TETBL].
- palmitoleoyl-CoA(4-) + glycerol 3-phosphate -> CoA + 1-acyl-sn-glycerol 3-phosphate (16:1) in the endoplasmic reticulum membrane. glycerol-3-phosphate acyltransferase (16:1), ER membrane (EC 2.3.1.15, 2.3.1.42), encoded by SCT1 [I2H9N7_TETBL] or GPT2 [YKR067W].
- palmitoleoyl-CoA(4-) + 1-acyl-sn-glycerol 3-phosphate (16:1) -> CoA + phosphatidate (1-16:1, 2-16:1) in the endoplasmic reticulum membrane. 1-acyl-sn-glycerol-3-phosphate acyltransferase (1-16:1, 2-16:1), ER membrane (EC 2.3.1.23, 2.3.1.51), encoded by ALE1 [I2GX99_TETBL].
- oleoyl-CoA + 1-acyl-sn-glycerol 3-phosphate (16:1) -> pmet_r_2335 in the endoplasmic reticulum membrane. 1-acyl-sn-glycerol-3-phosphate acyltransferase (1-16:1, 2-18:1), ER membrane (arm), encoded by SLC1 [I2GWV3_TETBL] or ALE1 [I2GX99_TETBL].
- 0.0037037 prot_I2GWV3 [cytoplasm] + pmet_r_2335 [endoplasmic reticulum membrane] -> CoA [endoplasmic reticulum membrane] + phosphatidate (1-16:1, 2-18:1) [endoplasmic reticulum membrane]. 1-acyl-sn-glycerol-3-phosphate acyltransferase (1-16:1, 2-18:1), ER membrane (No1), encoded by SLC1 [I2GWV3_TETBL].
- 0.0037037 prot_I2GX99 [cytoplasm] + pmet_r_2335 [endoplasmic reticulum membrane] -> CoA [endoplasmic reticulum membrane] + phosphatidate (1-16:1, 2-18:1) [endoplasmic reticulum membrane]. 1-acyl-sn-glycerol-3-phosphate acyltransferase (1-16:1, 2-18:1), ER membrane (No2), encoded by ALE1 [I2GX99_TETBL].
- stearoyl-CoA + glycerol 3-phosphate -> CoA + 1-acyl-sn-glycerol 3-phosphate (18:0) in the endoplasmic reticulum membrane. glycerol-3-phosphate acyltransferase (18:0), ER membrane (EC 2.3.1.15, 2.3.1.42), encoded by GPT2 [YKR067W].
- palmitoleoyl-CoA(4-) + 1-acyl-sn-glycerol 3-phosphate (18:0) -> CoA + phosphatidate (1-18:0, 2-16:1) in the endoplasmic reticulum membrane. 1-acyl-sn-glycerol-3-phosphate acyltransferase (1-18:0, 2-16:1), ER membrane (EC 2.3.1.23, 2.3.1.51), encoded by ALE1 [I2GX99_TETBL].
- oleoyl-CoA + 1-acyl-sn-glycerol 3-phosphate (18:0) -> pmet_r_2337 in the endoplasmic reticulum membrane. 1-acyl-sn-glycerol-3-phosphate acyltransferase (1-18:0, 2-18:1), ER membrane (arm), encoded by SLC1 [I2GWV3_TETBL] or ALE1 [I2GX99_TETBL].
- 0.0037037 prot_I2GWV3 [cytoplasm] + pmet_r_2337 [endoplasmic reticulum membrane] -> CoA [endoplasmic reticulum membrane] + phosphatidate (1-18:0, 2-18:1) [endoplasmic reticulum membrane]. 1-acyl-sn-glycerol-3-phosphate acyltransferase (1-18:0, 2-18:1), ER membrane (No1), encoded by SLC1 [I2GWV3_TETBL].
- 0.0037037 prot_I2GX99 [cytoplasm] + pmet_r_2337 [endoplasmic reticulum membrane] -> CoA [endoplasmic reticulum membrane] + phosphatidate (1-18:0, 2-18:1) [endoplasmic reticulum membrane]. 1-acyl-sn-glycerol-3-phosphate acyltransferase (1-18:0, 2-18:1), ER membrane (No2), encoded by ALE1 [I2GX99_TETBL].
- oleoyl-CoA + glycerol 3-phosphate -> CoA + 1-acyl-sn-glycerol 3-phosphate (18:1) in the endoplasmic reticulum membrane. glycerol-3-phosphate acyltransferase (18:1), ER membrane (EC 2.3.1.15, 2.3.1.42), encoded by GPT2 [YKR067W].
- palmitoleoyl-CoA(4-) + 1-acyl-sn-glycerol 3-phosphate (18:1) -> CoA + phosphatidate (1-18:1, 2-16:1) in the endoplasmic reticulum membrane. 1-acyl-sn-glycerol-3-phosphate acyltransferase (1-18:1, 2-16:1), ER membrane (EC 2.3.1.23, 2.3.1.51), encoded by ALE1 [I2GX99_TETBL].
- oleoyl-CoA + 1-acyl-sn-glycerol 3-phosphate (18:1) -> pmet_r_2339 in the endoplasmic reticulum membrane. 1-acyl-sn-glycerol-3-phosphate acyltransferase (1-18:1, 2-18:1), ER membrane (arm), encoded by SLC1 [I2GWV3_TETBL] or ALE1 [I2GX99_TETBL].
- 0.0037037 prot_I2GWV3 [cytoplasm] + pmet_r_2339 [endoplasmic reticulum membrane] -> CoA [endoplasmic reticulum membrane] + phosphatidate (1-18:1, 2-18:1) [endoplasmic reticulum membrane]. 1-acyl-sn-glycerol-3-phosphate acyltransferase (1-18:1, 2-18:1), ER membrane (No1), encoded by SLC1 [I2GWV3_TETBL].
- 0.0037037 prot_I2GX99 [cytoplasm] + pmet_r_2339 [endoplasmic reticulum membrane] -> CoA [endoplasmic reticulum membrane] + phosphatidate (1-18:1, 2-18:1) [endoplasmic reticulum membrane]. 1-acyl-sn-glycerol-3-phosphate acyltransferase (1-18:1, 2-18:1), ER membrane (No2), encoded by ALE1 [I2GX99_TETBL].
- palmitoyl-CoA + dihydroxyacetone phosphate -> CoA + acylglycerone phosphate (16:0) in the endoplasmic reticulum membrane. dihydroxyacetone phosphate acyltransferase (16:0), ER membrane (EC 2.3.1.15, 2.3.1.42), encoded by SCT1 [I2H9N7_TETBL] or GPT2 [YKR067W].
- H+ + NADPH + acylglycerone phosphate (16:0) -> NADP(+) + 1-acyl-sn-glycerol 3-phosphate (16:0) in the endoplasmic reticulum membrane. acyl dhap reductase (16:0), ER membrane (EC 1.1.1.101), encoded by AYR1 [I2H744_TETBL].
- palmitoleoyl-CoA(4-) + dihydroxyacetone phosphate -> CoA + acylglycerone phosphate (16:1) in the endoplasmic reticulum membrane. dihydroxyacetone phosphate acyltransferase (16:1), ER membrane (EC 2.3.1.15, 2.3.1.42), encoded by SCT1 [I2H9N7_TETBL] or GPT2 [YKR067W].
- H+ + NADPH + acylglycerone phosphate (16:1) -> NADP(+) + 1-acyl-sn-glycerol 3-phosphate (16:1) in the endoplasmic reticulum membrane. acyl dhap reductase (16:1), ER membrane (EC 1.1.1.101), encoded by AYR1 [I2H744_TETBL].
- stearoyl-CoA + dihydroxyacetone phosphate -> CoA + acylglycerone phosphate (18:0) in the endoplasmic reticulum membrane. dihydroxyacetone phosphate acyltransferase (18:0), ER membrane (EC 2.3.1.15, 2.3.1.42), encoded by GPT2 [YKR067W].
- H+ + NADPH + acylglycerone phosphate (18:0) -> NADP(+) + 1-acyl-sn-glycerol 3-phosphate (18:0) in the endoplasmic reticulum membrane. acyl dhap reductase (18:0), ER membrane (EC 1.1.1.101), encoded by AYR1 [I2H744_TETBL].
- oleoyl-CoA + dihydroxyacetone phosphate -> CoA + acylglycerone phosphate (18:1) in the endoplasmic reticulum membrane. dihydroxyacetone phosphate acyltransferase (18:1), ER membrane (EC 2.3.1.15, 2.3.1.42), encoded by GPT2 [YKR067W].
- H+ + NADPH + acylglycerone phosphate (18:1) -> NADP(+) + 1-acyl-sn-glycerol 3-phosphate (18:1) in the endoplasmic reticulum membrane. acyl dhap reductase (18:1), ER membrane (EC 1.1.1.101), encoded by AYR1 [I2H744_TETBL].
- glycerol 3-phosphate + palmitoyl-CoA -> CoA + 1-acyl-sn-glycerol 3-phosphate (16:0) in the lipid particle. glycerol-3-phosphate acyltransferase (16:0), lipid particle (EC 2.3.1.15, 2.3.1.42), encoded by GPT2 [YKR067W].
- oleoyl-CoA + 1-acyl-sn-glycerol 3-phosphate (16:0) -> pmet_r_2340 in the lipid particle. 1-acyl-sn-glycerol-3-phosphate acyltransferase (1-16:0, 2-18:1), lipid particle (arm), encoded by SLC1 [I2GWV3_TETBL] or TGL4 [I2H8W8_TETBL] or TGL5 [YOR081C].
- 0.0037037 prot_I2GWV3 [cytoplasm] + pmet_r_2340 [lipid particle] -> CoA [lipid particle] + phosphatidate (1-16:0, 2-18:1) [lipid particle]. 1-acyl-sn-glycerol-3-phosphate acyltransferase (1-16:0, 2-18:1), lipid particle (No1), encoded by SLC1 [I2GWV3_TETBL].
- pmet_r_2340 [lipid particle] + 0.0037037 prot_I2H8W8 [cytoplasm] -> CoA [lipid particle] + phosphatidate (1-16:0, 2-18:1) [lipid particle]. 1-acyl-sn-glycerol-3-phosphate acyltransferase (1-16:0, 2-18:1), lipid particle (No2), encoded by TGL4 [I2H8W8_TETBL].
- glycerol 3-phosphate + palmitoleoyl-CoA(4-) -> CoA + 1-acyl-sn-glycerol 3-phosphate (16:1) in the lipid particle. glycerol-3-phosphate acyltransferase (16:1), lipid particle (EC 2.3.1.15, 2.3.1.42), encoded by GPT2 [YKR067W].
- oleoyl-CoA + 1-acyl-sn-glycerol 3-phosphate (16:1) -> pmet_r_2341 in the lipid particle. 1-acyl-sn-glycerol-3-phosphate acyltransferase (1-16:1, 2-18:1), lipid particle (arm), encoded by SLC1 [I2GWV3_TETBL] or TGL4 [I2H8W8_TETBL] or TGL5 [YOR081C].
- 0.0037037 prot_I2GWV3 [cytoplasm] + pmet_r_2341 [lipid particle] -> CoA [lipid particle] + phosphatidate (1-16:1, 2-18:1) [lipid particle]. 1-acyl-sn-glycerol-3-phosphate acyltransferase (1-16:1, 2-18:1), lipid particle (No1), encoded by SLC1 [I2GWV3_TETBL].
- 0.0037037 prot_I2H8W8 [cytoplasm] + pmet_r_2341 [lipid particle] -> CoA [lipid particle] + phosphatidate (1-16:1, 2-18:1) [lipid particle]. 1-acyl-sn-glycerol-3-phosphate acyltransferase (1-16:1, 2-18:1), lipid particle (No2), encoded by TGL4 [I2H8W8_TETBL].
- glycerol 3-phosphate + stearoyl-CoA -> CoA + 1-acyl-sn-glycerol 3-phosphate (18:0) in the lipid particle. glycerol-3-phosphate acyltransferase (18:0), lipid particle (EC 2.3.1.15, 2.3.1.42), encoded by GPT2 [YKR067W].
- oleoyl-CoA + 1-acyl-sn-glycerol 3-phosphate (18:0) -> pmet_r_2342 in the lipid particle. 1-acyl-sn-glycerol-3-phosphate acyltransferase (1-18:0, 2-18:1), lipid particle (arm), encoded by SLC1 [I2GWV3_TETBL] or TGL4 [I2H8W8_TETBL] or TGL5 [YOR081C].
- 0.0037037 prot_I2GWV3 [cytoplasm] + pmet_r_2342 [lipid particle] -> CoA [lipid particle] + phosphatidate (1-18:0, 2-18:1) [lipid particle]. 1-acyl-sn-glycerol-3-phosphate acyltransferase (1-18:0, 2-18:1), lipid particle (No1), encoded by SLC1 [I2GWV3_TETBL].
- 0.0037037 prot_I2H8W8 [cytoplasm] + pmet_r_2342 [lipid particle] -> CoA [lipid particle] + phosphatidate (1-18:0, 2-18:1) [lipid particle]. 1-acyl-sn-glycerol-3-phosphate acyltransferase (1-18:0, 2-18:1), lipid particle (No2), encoded by TGL4 [I2H8W8_TETBL].
- glycerol 3-phosphate + oleoyl-CoA -> CoA + 1-acyl-sn-glycerol 3-phosphate (18:1) in the lipid particle. glycerol-3-phosphate acyltransferase (18:1), lipid particle (EC 2.3.1.15, 2.3.1.42), encoded by GPT2 [YKR067W].
- oleoyl-CoA + 1-acyl-sn-glycerol 3-phosphate (18:1) -> pmet_r_2343 in the lipid particle. 1-acyl-sn-glycerol-3-phosphate acyltransferase (1-18:1, 2-18:1), lipid particle (arm), encoded by SLC1 [I2GWV3_TETBL] or TGL4 [I2H8W8_TETBL] or TGL5 [YOR081C].
- 0.0037037 prot_I2GWV3 [cytoplasm] + pmet_r_2343 [lipid particle] -> CoA [lipid particle] + phosphatidate (1-18:1, 2-18:1) [lipid particle]. 1-acyl-sn-glycerol-3-phosphate acyltransferase (1-18:1, 2-18:1), lipid particle (No1), encoded by SLC1 [I2GWV3_TETBL].
- 0.0037037 prot_I2H8W8 [cytoplasm] + pmet_r_2343 [lipid particle] -> CoA [lipid particle] + phosphatidate (1-18:1, 2-18:1) [lipid particle]. 1-acyl-sn-glycerol-3-phosphate acyltransferase (1-18:1, 2-18:1), lipid particle (No2), encoded by TGL4 [I2H8W8_TETBL].
- dihydroxyacetone phosphate + palmitoyl-CoA -> CoA + acylglycerone phosphate (16:0) in the lipid particle. dihydroxyacetone phosphate acyltransferase (16:0), lipid particle (EC 2.3.1.15, 2.3.1.42), encoded by GPT2 [YKR067W].
- H+ + acylglycerone phosphate (16:0) + NADPH -> 1-acyl-sn-glycerol 3-phosphate (16:0) + NADP(+) in the lipid particle. acyl dhap reductase (16:0), lipid particle (EC 1.1.1.101), encoded by AYR1 [I2H744_TETBL].
- dihydroxyacetone phosphate + palmitoleoyl-CoA(4-) -> CoA + acylglycerone phosphate (16:1) in the lipid particle. dihydroxyacetone phosphate acyltransferase (16:1), lipid particle (EC 2.3.1.15, 2.3.1.42), encoded by GPT2 [YKR067W].
- H+ + acylglycerone phosphate (16:1) + NADPH -> 1-acyl-sn-glycerol 3-phosphate (16:1) + NADP(+) in the lipid particle. acyl dhap reductase (16:1), lipid particle (EC 1.1.1.101), encoded by AYR1 [I2H744_TETBL].
- dihydroxyacetone phosphate + stearoyl-CoA -> CoA + acylglycerone phosphate (18:0) in the lipid particle. dihydroxyacetone phosphate acyltransferase (18:0), lipid particle (EC 2.3.1.15, 2.3.1.42), encoded by GPT2 [YKR067W].
- H+ + acylglycerone phosphate (18:0) + NADPH -> 1-acyl-sn-glycerol 3-phosphate (18:0) + NADP(+) in the lipid particle. acyl dhap reductase (18:0), lipid particle (EC 1.1.1.101), encoded by AYR1 [I2H744_TETBL].
- dihydroxyacetone phosphate + oleoyl-CoA -> CoA + acylglycerone phosphate (18:1) in the lipid particle. dihydroxyacetone phosphate acyltransferase (18:1), lipid particle (EC 2.3.1.15, 2.3.1.42), encoded by GPT2 [YKR067W].
- H+ + acylglycerone phosphate (18:1) + NADPH -> 1-acyl-sn-glycerol 3-phosphate (18:1) + NADP(+) in the lipid particle. acyl dhap reductase (18:1), lipid particle (EC 1.1.1.101), encoded by AYR1 [I2H744_TETBL].
- phosphatidylcholine (1-16:0, 2-16:1) + H2O -> H+ + 1-acylglycerophosphocholine (16:0) + palmitoleate in the cell envelope. PC phospholipase B (1-16:0, 2-16:1), cell envelope (EC 3.1.1.5), encoded by PLB1 [YMR008C].
- H2O + 1-acylglycerophosphocholine (16:0) -> H+ + sn-glycero-3-phosphocholine + palmitate in the cell envelope. LPC phospholipase B (16:0), cell envelope (EC 3.1.1.5), encoded by PLB1 [YMR008C].
- H2O + phosphatidylcholine (1-16:1, 2-16:1) -> H+ + palmitoleate + 1-acylglycerophosphocholine (16:1) in the cell envelope. PC phospholipase B (1-16:1, 2-16:1), cell envelope (EC 3.1.1.5), encoded by PLB1 [YMR008C].
- H2O + 1-acylglycerophosphocholine (16:1) -> H+ + sn-glycero-3-phosphocholine + palmitoleate in the cell envelope. LPC phospholipase B (16:1), cell envelope (EC 3.1.1.5), encoded by PLB1 [YMR008C].
- H2O + phosphatidylcholine (1-18:0, 2-16:1) -> H+ + palmitoleate + 1-acylglycerophosphocholine (18:0) in the cell envelope. PC phospholipase B (1-18:0, 2-16:1), cell envelope (EC 3.1.1.5), encoded by PLB1 [YMR008C].
- H2O + 1-acylglycerophosphocholine (18:0) -> H+ + sn-glycero-3-phosphocholine + stearate in the cell envelope. LPC phospholipase B (18:0), cell envelope (EC 3.1.1.5), encoded by PLB1 [YMR008C].
- H2O + phosphatidylcholine (1-18:1, 2-16:1) -> H+ + palmitoleate + 1-acylglycerophosphocholine (18:1) in the cell envelope. PC phospholipase B (1-18:1, 2-16:1), cell envelope (EC 3.1.1.5), encoded by PLB1 [YMR008C].
- H2O + 1-acylglycerophosphocholine (18:1) -> H+ + sn-glycero-3-phosphocholine + oleate in the cell envelope. LPC phospholipase B (18:1), cell envelope (EC 3.1.1.5), encoded by PLB1 [YMR008C].
- H2O + phosphatidylcholine (1-16:0, 2-18:1) -> H+ + 1-acylglycerophosphocholine (16:0) + oleate in the cell envelope. PC phospholipase B (1-16:0, 2-18:1), cell envelope (EC 3.1.1.5), encoded by PLB1 [YMR008C].
- H2O + phosphatidylcholine (1-16:1, 2-18:1) -> H+ + 1-acylglycerophosphocholine (16:1) + oleate in the cell envelope. PC phospholipase B (1-16:1, 2-18:1), cell envelope (EC 3.1.1.5), encoded by PLB1 [YMR008C].
- H2O + phosphatidylcholine (1-18:0, 2-18:1) -> H+ + 1-acylglycerophosphocholine (18:0) + oleate in the cell envelope. PC phospholipase B (1-18:0, 2-18:1), cell envelope (EC 3.1.1.5), encoded by PLB1 [YMR008C].
- H2O + phosphatidylcholine (1-18:1, 2-18:1) -> H+ + 1-acylglycerophosphocholine (18:1) + oleate in the cell envelope. PC phospholipase B (1-18:1, 2-18:1), cell envelope (EC 3.1.1.5), encoded by PLB1 [YMR008C].
- 1-phosphatidyl-1D-myo-inositol (1-16:0, 2-16:1) + H2O -> H+ + palmitoleate + 1-acylglycerophosphoinositol (16:0) in the cell envelope. PI phospholipase B (1-16:0, 2-16:1), cell envelope (EC 3.1.1.5), encoded by PLB3 [YOL011W].
- H2O + 1-acylglycerophosphoinositol (16:0) -> H+ + palmitate + 1-(sn-glycero-3-phospho)-1D-myo-inositol in the cell envelope. LPI phospholipase B (16:0), cell envelope (EC 3.1.1.5), encoded by PLB3 [YOL011W].
- 1-phosphatidyl-1D-myo-inositol (1-16:1, 2-16:1) + H2O -> H+ + palmitoleate + 1-acylglycerophosphoinositol (16:1) in the cell envelope. PI phospholipase B (1-16:1, 2-16:1), cell envelope (EC 3.1.1.5), encoded by PLB3 [YOL011W].
- H2O + 1-acylglycerophosphoinositol (16:1) -> H+ + palmitoleate + 1-(sn-glycero-3-phospho)-1D-myo-inositol in the cell envelope. LPI phospholipase B (16:1), cell envelope (EC 3.1.1.5), encoded by PLB3 [YOL011W].
- 1-phosphatidyl-1D-myo-inositol (1-18:0, 2-16:1) + H2O -> H+ + palmitoleate + 1-acylglycerophosphoinositol (18:0) in the cell envelope. PI phospholipase B (1-18:0, 2-16:1), cell envelope (EC 3.1.1.5), encoded by PLB3 [YOL011W].
- H2O + 1-acylglycerophosphoinositol (18:0) -> H+ + stearate + 1-(sn-glycero-3-phospho)-1D-myo-inositol in the cell envelope. LPI phospholipase B (18:0), cell envelope (EC 3.1.1.5), encoded by PLB3 [YOL011W].
- 1-phosphatidyl-1D-myo-inositol (1-18:1, 2-16:1) + H2O -> H+ + palmitoleate + 1-acylglycerophosphoinositol (18:1) in the cell envelope. PI phospholipase B (1-18:1, 2-16:1), cell envelope (EC 3.1.1.5), encoded by PLB3 [YOL011W].
- H2O + 1-acylglycerophosphoinositol (18:1) -> H+ + oleate + 1-(sn-glycero-3-phospho)-1D-myo-inositol in the cell envelope. LPI phospholipase B (18:1), cell envelope (EC 3.1.1.5), encoded by PLB3 [YOL011W].
- 1-phosphatidyl-1D-myo-inositol (1-16:0, 2-18:1) + H2O -> H+ + oleate + 1-acylglycerophosphoinositol (16:0) in the cell envelope. PI phospholipase B (1-16:0, 2-18:1), cell envelope (EC 3.1.1.5), encoded by PLB3 [YOL011W].
- 1-phosphatidyl-1D-myo-inositol (1-16:1, 2-18:1) + H2O -> H+ + oleate + 1-acylglycerophosphoinositol (16:1) in the cell envelope. PI phospholipase B (1-16:1, 2-18:1), cell envelope (EC 3.1.1.5), encoded by PLB3 [YOL011W].
- 1-phosphatidyl-1D-myo-inositol (1-18:0, 2-18:1) + H2O -> H+ + oleate + 1-acylglycerophosphoinositol (18:0) in the cell envelope. PI phospholipase B (1-18:0, 2-18:1), cell envelope (EC 3.1.1.5), encoded by PLB3 [YOL011W].
- 1-phosphatidyl-1D-myo-inositol (1-18:1, 2-18:1) + H2O -> H+ + oleate + 1-acylglycerophosphoinositol (18:1) in the cell envelope. PI phospholipase B (1-18:1, 2-18:1), cell envelope (EC 3.1.1.5), encoded by PLB3 [YOL011W].
- H2O + 1,2-diacylglycerol 3-diphosphate (1-16:0, 2-16:1) -> phosphatidate (1-16:0, 2-16:1) + phosphate + H+ in the vacuolar membrane. DGPP phosphatase (1-16:0, 2-16:1), vacuolar membrane (EC 3.1.3.4, 3.1.3.81), encoded by DPP1 [I2H171_TETBL].
- phosphatidate (1-16:0, 2-16:1) + H2O -> phosphate + diglyceride (1-16:0, 2-16:1) in the vacuolar membrane. PA phosphatase (1-16:0, 2-16:1), vacuolar membrane (EC 3.1.3.4, 3.1.3.81), encoded by DPP1 [I2H171_TETBL].
- H2O + 1,2-diacylglycerol 3-diphosphate (1-16:1, 2-16:1) -> phosphate + phosphatidate (1-16:1, 2-16:1) + H+ in the vacuolar membrane. DGPP phosphatase (1-16:1, 2-16:1), vacuolar membrane (EC 3.1.3.4, 3.1.3.81), encoded by DPP1 [I2H171_TETBL].
- H2O + phosphatidate (1-16:1, 2-16:1) -> phosphate + diglyceride (1-16:1, 2-16:1) in the vacuolar membrane. PA phosphatase (1-16:1, 2-16:1), vacuolar membrane (EC 3.1.3.4, 3.1.3.81), encoded by DPP1 [I2H171_TETBL].
- H2O + 1,2-diacylglycerol 3-diphosphate (1-18:0, 2-16:1) -> phosphate + phosphatidate (1-18:0, 2-16:1) + H+ in the vacuolar membrane. DGPP phosphatase (1-18:0, 2-16:1), vacuolar membrane (EC 3.1.3.4, 3.1.3.81), encoded by DPP1 [I2H171_TETBL].
- H2O + phosphatidate (1-18:0, 2-16:1) -> phosphate + diglyceride (1-18:0, 2-16:1) in the vacuolar membrane. PA phosphatase (1-18:0, 2-16:1), vacuolar membrane (EC 3.1.3.4, 3.1.3.81), encoded by DPP1 [I2H171_TETBL].
- H2O + 1,2-diacylglycerol 3-diphosphate (1-18:1, 2-16:1) -> phosphate + phosphatidate (1-18:1, 2-16:1) + H+ in the vacuolar membrane. DGPP phosphatase (1-18:1, 2-16:1), vacuolar membrane (EC 3.1.3.4, 3.1.3.81), encoded by DPP1 [I2H171_TETBL].
- H2O + phosphatidate (1-18:1, 2-16:1) -> phosphate + diglyceride (1-18:1, 2-16:1) in the vacuolar membrane. PA phosphatase (1-18:1, 2-16:1), vacuolar membrane (EC 3.1.3.4, 3.1.3.81), encoded by DPP1 [I2H171_TETBL].
- H2O + 1,2-diacylglycerol 3-diphosphate (1-16:0, 2-18:1) -> phosphate + phosphatidate (1-16:0, 2-18:1) + H+ in the vacuolar membrane. DGPP phosphatase (1-16:0, 2-18:1), vacuolar membrane (EC 3.1.3.4, 3.1.3.81), encoded by DPP1 [I2H171_TETBL].
- H2O + phosphatidate (1-16:0, 2-18:1) -> phosphate + diglyceride (1-16:0, 2-18:1) in the vacuolar membrane. PA phosphatase (1-16:0, 2-18:1), vacuolar membrane (EC 3.1.3.4, 3.1.3.81), encoded by DPP1 [I2H171_TETBL].
- H2O + 1,2-diacylglycerol 3-diphosphate (1-16:1, 2-18:1) -> phosphate + phosphatidate (1-16:1, 2-18:1) + H+ in the vacuolar membrane. DGPP phosphatase (1-16:1, 2-18:1), vacuolar membrane (EC 3.1.3.4, 3.1.3.81), encoded by DPP1 [I2H171_TETBL].
- H2O + phosphatidate (1-16:1, 2-18:1) -> phosphate + diglyceride (1-16:1, 2-18:1) in the vacuolar membrane. PA phosphatase (1-16:1, 2-18:1), vacuolar membrane (EC 3.1.3.4, 3.1.3.81), encoded by DPP1 [I2H171_TETBL].
- H2O + 1,2-diacylglycerol 3-diphosphate (1-18:0, 2-18:1) -> phosphate + phosphatidate (1-18:0, 2-18:1) + H+ in the vacuolar membrane. DGPP phosphatase (1-18:0, 2-18:1), vacuolar membrane (EC 3.1.3.4, 3.1.3.81), encoded by DPP1 [I2H171_TETBL].
- H2O + phosphatidate (1-18:0, 2-18:1) -> phosphate + diglyceride (1-18:0, 2-18:1) in the vacuolar membrane. PA phosphatase (1-18:0, 2-18:1), vacuolar membrane (EC 3.1.3.4, 3.1.3.81), encoded by DPP1 [I2H171_TETBL].
- H2O + 1,2-diacylglycerol 3-diphosphate (1-18:1, 2-18:1) -> phosphate + phosphatidate (1-18:1, 2-18:1) + H+ in the vacuolar membrane. DGPP phosphatase (1-18:1, 2-18:1), vacuolar membrane (EC 3.1.3.4, 3.1.3.81), encoded by DPP1 [I2H171_TETBL].
- H2O + phosphatidate (1-18:1, 2-18:1) -> phosphate + diglyceride (1-18:1, 2-18:1) in the vacuolar membrane. PA phosphatase (1-18:1, 2-18:1), vacuolar membrane (EC 3.1.3.4, 3.1.3.81), encoded by DPP1 [I2H171_TETBL].
- H2O + 1-acyl-sn-glycerol 3-phosphate (16:0) -> phosphate + 1-monoglyceride (16:0) in the vacuolar membrane. lysoPA phosphatase (16:0), vacuolar membrane (EC 3.1.3.4, 3.1.3.81), encoded by DPP1 [I2H171_TETBL].
- H2O + 1-acyl-sn-glycerol 3-phosphate (16:1) -> phosphate + 1-monoglyceride (16:1) in the vacuolar membrane. lysoPA phosphatase (16:1), vacuolar membrane (EC 3.1.3.4, 3.1.3.81), encoded by DPP1 [I2H171_TETBL].
- H2O + 1-acyl-sn-glycerol 3-phosphate (18:0) -> phosphate + 1-monoglyceride (18:0) in the vacuolar membrane. lysoPA phosphatase (18:0), vacuolar membrane (EC 3.1.3.4, 3.1.3.81), encoded by DPP1 [I2H171_TETBL].
- H2O + 1-acyl-sn-glycerol 3-phosphate (18:1) -> phosphate + 1-monoglyceride (18:1) in the vacuolar membrane. lysoPA phosphatase (18:1), vacuolar membrane (EC 3.1.3.4, 3.1.3.81), encoded by DPP1 [I2H171_TETBL].
- triglyceride (1-16:0, 2-16:1, 3-16:0) + H2O -> H+ + palmitate + diglyceride (1-16:0, 2-16:1) in the lipid particle. TAG lipase (1-16:0, 2-16:1, 3-16:0), lipid particle (EC 3.1.1.-, 3.1.1.3), encoded by LDH1 [I2H8D3_TETBL] or TGL4 [I2H8W8_TETBL] or TGL3 [I2H2A7_TETBL] or TGL5 [YOR081C] or ATG15 [I2H944_TETBL].
- triglyceride (1-16:0, 2-16:1, 3-16:1) + H2O -> H+ + palmitoleate + diglyceride (1-16:0, 2-16:1) in the lipid particle. TAG lipase (1-16:0, 2-16:1, 3-16:1), lipid particle (EC 3.1.1.-, 3.1.1.3), encoded by LDH1 [I2H8D3_TETBL] or TGL4 [I2H8W8_TETBL] or TGL3 [I2H2A7_TETBL] or TGL5 [YOR081C].
- triglyceride (1-16:0, 2-16:1, 3-18:0) + H2O -> H+ + stearate + diglyceride (1-16:0, 2-16:1) in the lipid particle. TAG lipase (1-16:0, 2-16:1, 3-18:0), lipid particle (EC 3.1.1.-, 3.1.1.3), encoded by LDH1 [I2H8D3_TETBL] or TGL4 [I2H8W8_TETBL] or TGL3 [I2H2A7_TETBL] or TGL5 [YOR081C].
- triglyceride (1-16:0, 2-16:1, 3-18:1) + H2O -> H+ + oleate + diglyceride (1-16:0, 2-16:1) in the lipid particle. TAG lipase (1-16:0, 2-16:1, 3-18:1), lipid particle (EC 3.1.1.-, 3.1.1.3), encoded by LDH1 [I2H8D3_TETBL] or TGL4 [I2H8W8_TETBL] or TGL3 [I2H2A7_TETBL] or TGL5 [YOR081C].
- triglyceride (1-16:1, 2-16:1, 3-16:0) + H2O -> H+ + palmitate + diglyceride (1-16:1, 2-16:1) in the lipid particle. TAG lipase (1-16:1, 2-16:1, 3-16:0), lipid particle (EC 3.1.1.-, 3.1.1.3), encoded by LDH1 [I2H8D3_TETBL] or TGL4 [I2H8W8_TETBL] or TGL3 [I2H2A7_TETBL] or TGL5 [YOR081C].
- triglyceride (1-16:1, 2-16:1, 3-16:1) + H2O -> H+ + palmitoleate + diglyceride (1-16:1, 2-16:1) in the lipid particle. TAG lipase (1-16:1, 2-16:1, 3-16:1), lipid particle (EC 3.1.1.-, 3.1.1.3), encoded by LDH1 [I2H8D3_TETBL] or TGL4 [I2H8W8_TETBL] or TGL3 [I2H2A7_TETBL] or TGL5 [YOR081C].
- triglyceride (1-16:1, 2-16:1, 3-18:0) + H2O -> H+ + stearate + diglyceride (1-16:1, 2-16:1) in the lipid particle. TAG lipase (1-16:1, 2-16:1, 3-18:0), lipid particle (EC 3.1.1.-, 3.1.1.3), encoded by LDH1 [I2H8D3_TETBL] or TGL4 [I2H8W8_TETBL] or TGL3 [I2H2A7_TETBL] or TGL5 [YOR081C].
- triglyceride (1-16:1, 2-16:1, 3-18:1) + H2O -> H+ + oleate + diglyceride (1-16:1, 2-16:1) in the lipid particle. TAG lipase (1-16:1, 2-16:1, 3-18:1), lipid particle (EC 3.1.1.-, 3.1.1.3), encoded by LDH1 [I2H8D3_TETBL] or TGL4 [I2H8W8_TETBL] or TGL3 [I2H2A7_TETBL] or TGL5 [YOR081C].
- triglyceride (1-18:0, 2-16:1, 3-16:0) + H2O -> H+ + palmitate + diglyceride (1-18:0, 2-16:1) in the lipid particle. TAG lipase (1-18:0, 2-16:1, 3-16:0), lipid particle (EC 3.1.1.-, 3.1.1.3), encoded by LDH1 [I2H8D3_TETBL] or TGL4 [I2H8W8_TETBL] or TGL3 [I2H2A7_TETBL] or TGL5 [YOR081C].
- triglyceride (1-18:0, 2-16:1, 3-16:1) + H2O -> H+ + palmitoleate + diglyceride (1-18:0, 2-16:1) in the lipid particle. TAG lipase (1-18:0, 2-16:1, 3-16:1), lipid particle (EC 3.1.1.-, 3.1.1.3), encoded by LDH1 [I2H8D3_TETBL] or TGL4 [I2H8W8_TETBL] or TGL3 [I2H2A7_TETBL] or TGL5 [YOR081C].
- triglyceride (1-18:0, 2-16:1, 3-18:0) + H2O -> H+ + stearate + diglyceride (1-18:0, 2-16:1) in the lipid particle. TAG lipase (1-18:0, 2-16:1, 3-18:0), lipid particle (EC 3.1.1.-, 3.1.1.3), encoded by LDH1 [I2H8D3_TETBL] or TGL4 [I2H8W8_TETBL] or TGL3 [I2H2A7_TETBL] or TGL5 [YOR081C].
- triglyceride (1-18:0, 2-16:1, 3-18:1) + H2O -> H+ + oleate + diglyceride (1-18:0, 2-16:1) in the lipid particle. TAG lipase (1-18:0, 2-16:1, 3-18:1), lipid particle (EC 3.1.1.-, 3.1.1.3), encoded by LDH1 [I2H8D3_TETBL] or TGL4 [I2H8W8_TETBL] or TGL3 [I2H2A7_TETBL] or TGL5 [YOR081C].
- triglyceride (1-18:1, 2-16:1, 3-16:0) + H2O -> H+ + palmitate + diglyceride (1-18:1, 2-16:1) in the lipid particle. TAG lipase (1-18:1, 2-16:1, 3-16:0), lipid particle (EC 3.1.1.-, 3.1.1.3), encoded by LDH1 [I2H8D3_TETBL] or TGL4 [I2H8W8_TETBL] or TGL3 [I2H2A7_TETBL] or TGL5 [YOR081C].
- triglyceride (1-18:1, 2-16:1, 3-16:1) + H2O -> H+ + palmitoleate + diglyceride (1-18:1, 2-16:1) in the lipid particle. TAG lipase (1-18:1, 2-16:1, 3-16:1), lipid particle (EC 3.1.1.-, 3.1.1.3), encoded by LDH1 [I2H8D3_TETBL] or TGL4 [I2H8W8_TETBL] or TGL3 [I2H2A7_TETBL] or TGL5 [YOR081C].
- triglyceride (1-18:1, 2-16:1, 3-18:0) + H2O -> H+ + stearate + diglyceride (1-18:1, 2-16:1) in the lipid particle. TAG lipase (1-18:1, 2-16:1, 3-18:0), lipid particle (EC 3.1.1.-, 3.1.1.3), encoded by LDH1 [I2H8D3_TETBL] or TGL4 [I2H8W8_TETBL] or TGL3 [I2H2A7_TETBL] or TGL5 [YOR081C].
- triglyceride (1-18:1, 2-16:1, 3-18:1) + H2O -> H+ + oleate + diglyceride (1-18:1, 2-16:1) in the lipid particle. TAG lipase (1-18:1, 2-16:1, 3-18:1), lipid particle (EC 3.1.1.-, 3.1.1.3), encoded by LDH1 [I2H8D3_TETBL] or TGL4 [I2H8W8_TETBL] or TGL3 [I2H2A7_TETBL] or TGL5 [YOR081C].
- triglyceride (1-16:0, 2-18:1, 3-16:0) + H2O -> H+ + palmitate + diglyceride (1-16:0, 2-18:1) in the lipid particle. TAG lipase (1-16:0, 2-18:1, 3-16:0), lipid particle (EC 3.1.1.-, 3.1.1.3), encoded by LDH1 [I2H8D3_TETBL] or TGL4 [I2H8W8_TETBL] or TGL3 [I2H2A7_TETBL] or TGL5 [YOR081C].
- triglyceride (1-16:0, 2-18:1, 3-16:1) + H2O -> H+ + palmitoleate + diglyceride (1-16:0, 2-18:1) in the lipid particle. TAG lipase (1-16:0, 2-18:1, 3-16:1), lipid particle (EC 3.1.1.-, 3.1.1.3), encoded by LDH1 [I2H8D3_TETBL] or TGL4 [I2H8W8_TETBL] or TGL3 [I2H2A7_TETBL] or TGL5 [YOR081C].
- triglyceride (1-16:0, 2-18:1, 3-18:0) + H2O -> H+ + stearate + diglyceride (1-16:0, 2-18:1) in the lipid particle. TAG lipase (1-16:0, 2-18:1, 3-18:0), lipid particle (EC 3.1.1.-, 3.1.1.3), encoded by LDH1 [I2H8D3_TETBL] or TGL4 [I2H8W8_TETBL] or TGL3 [I2H2A7_TETBL] or TGL5 [YOR081C].
- triglyceride (1-16:0, 2-18:1, 3-18:1) + H2O -> H+ + oleate + diglyceride (1-16:0, 2-18:1) in the lipid particle. TAG lipase (1-16:0, 2-18:1, 3-18:1), lipid particle (EC 3.1.1.-, 3.1.1.3), encoded by LDH1 [I2H8D3_TETBL] or TGL4 [I2H8W8_TETBL] or TGL3 [I2H2A7_TETBL] or TGL5 [YOR081C].
- triglyceride (1-16:1, 2-18:1, 3-16:0) + H2O -> H+ + palmitate + diglyceride (1-16:1, 2-18:1) in the lipid particle. TAG lipase (1-16:1, 2-18:1, 3-16:0), lipid particle (EC 3.1.1.-, 3.1.1.3), encoded by LDH1 [I2H8D3_TETBL] or TGL4 [I2H8W8_TETBL] or TGL3 [I2H2A7_TETBL] or TGL5 [YOR081C].
- triglyceride (1-16:1, 2-18:1, 3-16:1) + H2O -> H+ + palmitoleate + diglyceride (1-16:1, 2-18:1) in the lipid particle. TAG lipase (1-16:1, 2-18:1, 3-16:1), lipid particle (EC 3.1.1.-, 3.1.1.3), encoded by LDH1 [I2H8D3_TETBL] or TGL4 [I2H8W8_TETBL] or TGL3 [I2H2A7_TETBL] or TGL5 [YOR081C].
- triglyceride (1-16:1, 2-18:1, 3-18:0) + H2O -> H+ + stearate + diglyceride (1-16:1, 2-18:1) in the lipid particle. TAG lipase (1-16:1, 2-18:1, 3-18:0), lipid particle (EC 3.1.1.-, 3.1.1.3), encoded by LDH1 [I2H8D3_TETBL] or TGL4 [I2H8W8_TETBL] or TGL3 [I2H2A7_TETBL] or TGL5 [YOR081C].
- triglyceride (1-16:1, 2-18:1, 3-18:1) + H2O -> H+ + oleate + diglyceride (1-16:1, 2-18:1) in the lipid particle. TAG lipase (1-16:1, 2-18:1, 3-18:1), lipid particle (EC 3.1.1.-, 3.1.1.3), encoded by LDH1 [I2H8D3_TETBL] or TGL4 [I2H8W8_TETBL] or TGL3 [I2H2A7_TETBL] or TGL5 [YOR081C].
- triglyceride (1-18:0, 2-18:1, 3-16:0) + H2O -> H+ + palmitate + diglyceride (1-18:0, 2-18:1) in the lipid particle. TAG lipase (1-18:0, 2-18:1, 3-16:0), lipid particle (EC 3.1.1.-, 3.1.1.3), encoded by LDH1 [I2H8D3_TETBL] or TGL4 [I2H8W8_TETBL] or TGL3 [I2H2A7_TETBL] or TGL5 [YOR081C].
- triglyceride (1-18:0, 2-18:1, 3-16:1) + H2O -> H+ + palmitoleate + diglyceride (1-18:0, 2-18:1) in the lipid particle. TAG lipase (1-18:0, 2-18:1, 3-16:1), lipid particle (EC 3.1.1.-, 3.1.1.3), encoded by LDH1 [I2H8D3_TETBL] or TGL4 [I2H8W8_TETBL] or TGL3 [I2H2A7_TETBL] or TGL5 [YOR081C].
- triglyceride (1-18:0, 2-18:1, 3-18:0) + H2O -> H+ + stearate + diglyceride (1-18:0, 2-18:1) in the lipid particle. TAG lipase (1-18:0, 2-18:1, 3-18:0), lipid particle (EC 3.1.1.-, 3.1.1.3), encoded by LDH1 [I2H8D3_TETBL] or TGL4 [I2H8W8_TETBL] or TGL3 [I2H2A7_TETBL] or TGL5 [YOR081C].
- triglyceride (1-18:0, 2-18:1, 3-18:1) + H2O -> H+ + oleate + diglyceride (1-18:0, 2-18:1) in the lipid particle. TAG lipase (1-18:0, 2-18:1, 3-18:1), lipid particle (EC 3.1.1.-, 3.1.1.3), encoded by LDH1 [I2H8D3_TETBL] or TGL4 [I2H8W8_TETBL] or TGL3 [I2H2A7_TETBL] or TGL5 [YOR081C].
- triglyceride (1-18:1, 2-18:1, 3-16:0) + H2O -> H+ + palmitate + diglyceride (1-18:1, 2-18:1) in the lipid particle. TAG lipase (1-18:1, 2-18:1, 3-16:0), lipid particle (EC 3.1.1.-, 3.1.1.3), encoded by LDH1 [I2H8D3_TETBL] or TGL4 [I2H8W8_TETBL] or TGL3 [I2H2A7_TETBL] or TGL5 [YOR081C].
- triglyceride (1-18:1, 2-18:1, 3-16:1) + H2O -> H+ + palmitoleate + diglyceride (1-18:1, 2-18:1) in the lipid particle. TAG lipase (1-18:1, 2-18:1, 3-16:1), lipid particle (EC 3.1.1.-, 3.1.1.3), encoded by LDH1 [I2H8D3_TETBL] or TGL4 [I2H8W8_TETBL] or TGL3 [I2H2A7_TETBL] or TGL5 [YOR081C].
- triglyceride (1-18:1, 2-18:1, 3-18:0) + H2O -> H+ + stearate + diglyceride (1-18:1, 2-18:1) in the lipid particle. TAG lipase (1-18:1, 2-18:1, 3-18:0), lipid particle (EC 3.1.1.-, 3.1.1.3), encoded by LDH1 [I2H8D3_TETBL] or TGL4 [I2H8W8_TETBL] or TGL3 [I2H2A7_TETBL] or TGL5 [YOR081C].
- triglyceride (1-18:1, 2-18:1, 3-18:1) + H2O -> H+ + oleate + diglyceride (1-18:1, 2-18:1) in the lipid particle. TAG lipase (1-18:1, 2-18:1, 3-18:1), lipid particle (EC 3.1.1.-, 3.1.1.3), encoded by LDH1 [I2H8D3_TETBL] or TGL4 [I2H8W8_TETBL] or TGL3 [I2H2A7_TETBL] or TGL5 [YOR081C].
- H2O + phosphatidylcholine (1-16:0, 2-16:1) -> H+ + palmitoleate + 1-acylglycerophosphocholine (16:0) in the lipid particle. PC phospholipase A2 (1-16:0, 2-16:1), lipid particle (EC 3.1.1.3), encoded by TGL4 [I2H8W8_TETBL].
- H2O + phosphatidylcholine (1-16:1, 2-16:1) -> H+ + palmitoleate + 1-acylglycerophosphocholine (16:1) in the lipid particle. PC phospholipase A2 (1-16:1, 2-16:1), lipid particle (EC 3.1.1.3), encoded by TGL4 [I2H8W8_TETBL].
- H2O + phosphatidylcholine (1-18:0, 2-16:1) -> H+ + palmitoleate + 1-acylglycerophosphocholine (18:0) in the lipid particle. PC phospholipase A2 (1-18:0, 2-16:1), lipid particle (EC 3.1.1.3), encoded by TGL4 [I2H8W8_TETBL].